Pathway: Vancomycin resistance - Ancylobacter pratisalsi
KEGG pathway apra01502
Organism: Ancylobacter pratisalsi (Prokaryotes > Bacteria > Alphaproteobacteria > Ancylobacter)
Derived from the reference map by orthology, which does not show that the pathway is active here.
Class: Human Diseases > Drug resistance: antimicrobial

[Genes]
- G3A50_06540: D-alanine--D-alanine ligase [K01921; EC 6.3.2.4]
- G3A50_06805: D-alanine--D-alanine ligase [K01921; EC 6.3.2.4]
- alr (G3A50_01560): alanine racemase [K01775; EC 5.1.1.1]
- G3A50_06850: UDP-N-acetylmuramoylalanyl-D-glutamyl-2,6-diaminopimelate--D-alanyl-D-alanine ligase [K01929; EC 6.3.2.10]
- G3A50_06845: phospho-N-acetylmuramoyl-pentapeptide-transferase [K01000; EC 2.7.8.13]
- murG (G3A50_06820): undecaprenyldiphospho-muramoylpentapeptide beta-N-acetylglucosaminyltransferase [K02563; EC 2.4.1.227]
